Carbon fixation in photosynthetic organisms - Enterobacter cloacae ECNIH5
KEGG pathway ecli00710
Organism: Enterobacter cloacae ECNIH5 (Prokaryotes > Bacteria > Enterobacteria > Enterobacter)
Derived from the reference map by orthology, which does not show that the pathway is active here.
Class: Metabolism > Energy metabolism

CAM (Crassulacean acid metabolism), dark (module M00168, complete in this genome)
(1) Phosphoenolpyruvate + CO2 => Oxaloacetate. Orthophosphate + Oxaloacetate <=> H2O + Phosphoenolpyruvate + CO2 (R00345, EC 4.1.1.31). Catalysed by phosphoenolpyruvate carboxylase: ECNIH5_21400.
(2) Oxaloacetate => (S)-Malate. (S)-Malate + NAD+ <=> Oxaloacetate + NADH + H+ (R00342, EC 1.1.1.37). Catalysed by malate dehydrogenase: ECNIH5_19600.

Reductive pentose phosphate cycle (Calvin cycle) (module M00165, partly present)
(1) CO2 + D-Ribulose 1,5-bisphosphate => 3-Phospho-D-glycerate. Reaction R00024. No gene is listed for this step.
(2) 3-Phospho-D-glycerate => 3-Phospho-D-glyceroyl phosphate. ATP + 3-Phospho-D-glycerate <=> ADP + 3-Phospho-D-glyceroyl phosphate (R01512, EC 2.7.2.3). Catalysed by phosphoglycerate kinase: ECNIH5_17815.
(3) 3-Phospho-D-glyceroyl phosphate => D-Glyceraldehyde 3-phosphate. D-Glyceraldehyde 3-phosphate + Orthophosphate + NAD+ <=> 3-Phospho-D-glyceroyl phosphate + NADH + H+ (R01061, EC 1.2.1.12). Catalysed by glyceraldehyde 3-phosphate dehydrogenase (phosphorylating): ECNIH5_08575, ECNIH5_12560.
(4) D-Glyceraldehyde 3-phosphate <=> Glycerone phosphate (R01015, EC 5.3.1.1). Catalysed by triosephosphate isomerase (TIM): ECNIH5_21520.
(5) D-Glyceraldehyde 3-phosphate + Glycerone phosphate => D-Fructose 1,6-bisphosphate. D-Fructose 1,6-bisphosphate <=> Glycerone phosphate + D-Glyceraldehyde 3-phosphate (R01068, EC 4.1.2.13). Catalysed by fructose-bisphosphate aldolase, class II: ECNIH5_01885, ECNIH5_17810; fructose-bisphosphate aldolase, class I: ECNIH5_14215.
(6) D-Fructose 1,6-bisphosphate => D-Fructose 6-phosphate. D-Fructose 1,6-bisphosphate + H2O <=> D-Fructose 6-phosphate + Orthophosphate (R00762, EC 3.1.3.11). Catalysed by fructose-1,6-bisphosphatase II: ECNIH5_17835, ECNIH5_21500; fructose-1,6-bisphosphatase I: ECNIH5_02535.
(7) D-Fructose 6-phosphate + D-Glyceraldehyde 3-phosphate <=> D-Erythrose 4-phosphate + D-Xylulose 5-phosphate (R01067, EC 2.2.1.1). Catalysed by transketolase: ECNIH5_15005, ECNIH5_15010, ECNIH5_15475, ECNIH5_17855.
(8) D-Erythrose 4-phosphate + Glycerone phosphate => Sedoheptulose 1,7-bisphosphate. Sedoheptulose 1,7-bisphosphate <=> Glycerone phosphate + D-Erythrose 4-phosphate (R01829, EC 4.1.2.13). Catalysed by fructose-bisphosphate aldolase, class II: ECNIH5_01885, ECNIH5_17810; fructose-bisphosphate aldolase, class I: ECNIH5_14215.
(9) From the product of step 7: D-Erythrose 4-phosphate + D-Fructose 6-phosphate => Sedoheptulose 7-phosphate + D-Glyceraldehyde 3-phosphate. Sedoheptulose 7-phosphate + D-Glyceraldehyde 3-phosphate <=> D-Erythrose 4-phosphate + D-Fructose 6-phosphate (R08575, EC 2.2.1.2). Catalysed by transaldolase: ECNIH5_03360, ECNIH5_15470.
(10) From the product of step 8: Sedoheptulose 1,7-bisphosphate => Sedoheptulose 7-phosphate. Reaction R01845. No gene is listed for this step.
(11) Sedoheptulose 7-phosphate + D-Glyceraldehyde 3-phosphate <=> D-Ribose 5-phosphate + D-Xylulose 5-phosphate (R01641, EC 2.2.1.1). Catalysed by transketolase: ECNIH5_15005, ECNIH5_15010, ECNIH5_15475, ECNIH5_17855.
(12) D-Ribose 5-phosphate <=> D-Ribulose 5-phosphate (R01056, EC 5.3.1.6). Catalysed by ribose 5-phosphate isomerase A: ECNIH5_17785.
(13) From the product of step 11: D-Xylulose 5-phosphate => D-Ribulose 5-phosphate. D-Ribulose 5-phosphate <=> D-Xylulose 5-phosphate (R01529, EC 5.1.3.1). Catalysed by ribulose-phosphate 3-epimerase: ECNIH5_20250.
(14) D-Ribulose 5-phosphate => D-Ribulose 1,5-bisphosphate. ATP + D-Ribulose 5-phosphate <=> ADP + D-Ribulose 1,5-bisphosphate (R01523, EC 2.7.1.19). Catalysed by phosphoribulokinase: ECNIH5_20170.

Further reactions
  Oxaloacetate => Phosphoenolpyruvate. ATP + Oxaloacetate <=> ADP + Phosphoenolpyruvate + CO2 (R00341, EC 4.1.1.49). Catalysed by phosphoenolpyruvate carboxykinase (ATP): ECNIH5_20345.
  (S)-Malate <=> Pyruvate + CO2. (S)-Malate + NADP+ <=> Pyruvate + CO2 + NADPH + H+ (R00216, EC 1.1.1.40). Catalysed by malate dehydrogenase (oxaloacetate-decarboxylating)(NADP+): ECNIH5_15465.

Modules complete in this genome
  CAM (Crassulacean acid metabolism), dark (M00168)
